Organism: Tenderia electrophaga (SeqCode). Proteins placed by automatic annotation (unreviewed entries).

Sub-pathway: (S)-dihydroorotate from bicarbonate
Step 1 of 3: carbamoyl-phosphate synthase (glutamine-hydrolyzing) (EC 6.3.5.5); glutaminase (EC 3.5.1.2). Genes: carA (Tel_06205, A0A0S2TC88)
  hydrogencarbonate + L-glutamine + 2 ATP + H2O = carbamoyl phosphate + L-glutamate + 2 ADP + phosphate + 2 H(+) [RHEA:18633]
  L-glutamine + H2O = L-glutamate + NH4(+) [RHEA:15889]
Step 1 of 3: carbamoyl-phosphate synthase (glutamine-hydrolyzing) (EC 6.3.5.5); carbamoyl-phosphate synthase (ammonia) (EC 6.3.4.16). Genes: carB (Tel_06210, A0A0S2TC97)
  hydrogencarbonate + L-glutamine + 2 ATP + H2O = carbamoyl phosphate + L-glutamate + 2 ADP + phosphate + 2 H(+) [RHEA:18633]
  hydrogencarbonate + NH4(+) + 2 ATP = carbamoyl phosphate + 2 ADP + phosphate + 2 H(+) [RHEA:18029]
Step 2 of 3: aspartate carbamoyltransferase (EC 2.1.3.2). Genes: pyrB (Tel_01365, A0A0S2T9S2)
  carbamoyl phosphate + L-aspartate = N-carbamoyl-L-aspartate + phosphate + H(+) [RHEA:20013]
Step 3 of 3: dihydroorotase (EC 3.5.2.3). Genes: pyrC (Tel_13405, A0A0S2TFW4)
  (S)-dihydroorotate + H2O = N-carbamoyl-L-aspartate + H(+) [RHEA:24296]

Sub-pathway: orotate from (S)-dihydroorotate (quinone route)
Step 1 of 1: dihydroorotate dehydrogenase (quinone) (EC 1.3.5.2). Genes: pyrD (Tel_09545, A0A0S2TDZ8)
  (S)-dihydroorotate + a quinone = orotate + a quinol [RHEA:30187]

Sub-pathway: UMP from orotate
Step 1 of 2: orotate phosphoribosyltransferase (EC 2.4.2.10). Genes: pyrE (Tel_03870, A0A0S2TB53)
  orotidine 5'-phosphate + diphosphate = orotate + 5-phospho-alpha-D-ribose 1-diphosphate [RHEA:10380]
Step 2 of 2: orotidine-5'-phosphate decarboxylase (EC 4.1.1.23). Genes: pyrF (Tel_08525, A0A0S2THZ8)
  orotidine 5'-phosphate + H(+) = UMP + CO2 [RHEA:11596]

Not placed at a step:
Other members. Genes: Tel_05930 (A0A0S2TC18)

Pathway: UMP biosynthesis via de novo pathway (pyrimidine metabolism) in Tenderia electrophaga (SeqCode).
